Organism: Thomasclavelia cocleata. Proteins placed by automatic annotation (unreviewed entries).

Sub-pathway: L-histidine from 5-phospho-alpha-D-ribose 1-diphosphate
Step 1 of 9: ATP phosphoribosyltransferase (EC 2.4.2.17). Genes: hisG (SAMN04489758_1055, A0A1I0D450)
  1-(5-phospho-beta-D-ribosyl)-ATP + diphosphate = 5-phospho-alpha-D-ribose 1-diphosphate + ATP [RHEA:18473]
Step 3 of 9: phosphoribosyl-AMP cyclohydrolase (EC 3.5.4.19); phosphoribosyl-ATP diphosphatase (EC 3.6.1.31). Genes: hisI (SAMN04489758_10511, A0A1I0D6M5)
  1-(5-phospho-beta-D-ribosyl)-5'-AMP + H2O = 1-(5-phospho-beta-D-ribosyl)-5-[(5-phospho-beta-D-ribosylamino)methylideneamino]imidazole-4-carboxamide [RHEA:20049]
  1-(5-phospho-beta-D-ribosyl)-ATP + H2O = 1-(5-phospho-beta-D-ribosyl)-5'-AMP + diphosphate + H(+) [RHEA:22828]
Step 4 of 9: 1-(5-phosphoribosyl)-5-[(5-phosphoribosylamino)methylideneamino]imidazole-4-carboxamide isomerase (EC 5.3.1.16). Genes: hisA (SAMN04489758_1059, A0A1I0D4N0)
  1-(5-phospho-beta-D-ribosyl)-5-[(5-phospho-beta-D-ribosylamino)methylideneamino]imidazole-4-carboxamide = 5-[(5-phospho-1-deoxy-D-ribulos-1-ylimino)methylamino]-1-(5-phospho-beta-D-ribosyl)imidazole-4-carboxamide [RHEA:15469]
Step 5 of 9: imidazole glycerol-phosphate synthase (EC 4.3.2.10). Genes: hisF (SAMN04489758_10510, A0A1I0D5L0)
  5-[(5-phospho-1-deoxy-D-ribulos-1-ylimino)methylamino]-1-(5-phospho-beta-D-ribosyl)imidazole-4-carboxamide + L-glutamine = D-erythro-1-(imidazol-4-yl)glycerol 3-phosphate + 5-amino-1-(5-phospho-beta-D-ribosyl)imidazole-4-carboxamide + L-glutamate + H(+) [RHEA:24793]
Step 5 of 9: imidazole glycerol-phosphate synthase (EC 4.3.2.10); glutaminase (EC 3.5.1.2). Genes: hisH (SAMN04489758_1058, A0A1I0D588)
  5-[(5-phospho-1-deoxy-D-ribulos-1-ylimino)methylamino]-1-(5-phospho-beta-D-ribosyl)imidazole-4-carboxamide + L-glutamine = D-erythro-1-(imidazol-4-yl)glycerol 3-phosphate + 5-amino-1-(5-phospho-beta-D-ribosyl)imidazole-4-carboxamide + L-glutamate + H(+) [RHEA:24793]
  L-glutamine + H2O = L-glutamate + NH4(+) [RHEA:15889]
Step 6 of 9: imidazoleglycerol-phosphate dehydratase (EC 4.2.1.19). Genes: hisB (SAMN04489758_1057, A0A1I0D4E4)
  D-erythro-1-(imidazol-4-yl)glycerol 3-phosphate = 3-(imidazol-4-yl)-2-oxopropyl phosphate + H2O [RHEA:11040]
Step 7 of 9: histidinol-phosphate transaminase (EC 2.6.1.9). Genes: hisC (SAMN04489758_10493, A0A1I0D217)
  L-histidinol phosphate + 2-oxoglutarate = 3-(imidazol-4-yl)-2-oxopropyl phosphate + L-glutamate [RHEA:23744]
Step 8 of 9: histidinol-phosphatase (EC 3.1.3.15). Genes: SAMN04489758_102124 (A0A1I0C8B6), SAMN04489758_10512 (A0A1I0D4S1), SAMN04489758_1744 (A0A1I0I350)
  L-histidinol phosphate + H2O = L-histidinol + phosphate [RHEA:14465]
Step 9 of 9: histidinol dehydrogenase (EC 1.1.1.23). Genes: hisD (SAMN04489758_1056, A0A1I0D5Y8)
  L-histidinol + 2 NAD(+) + H2O = L-histidine + 2 NADH + 3 H(+) [RHEA:20641]

Not placed at a step:
Other members. Genes: hisZ (SAMN04489758_1054, A0A1I0D5P2)

Pathway: L-histidine biosynthesis (amino-acid biosynthesis) in Thomasclavelia cocleata.
